Pathway: Galactose metabolism - Hymenobacter aerilatus
KEGG pathway haei00052
Organism: Hymenobacter aerilatus (Prokaryotes > Bacteria > Bacteroidota > Hymenobacter)
Derived from the reference map by orthology, which does not show that the pathway is active here.
Class: Metabolism > Carbohydrate metabolism

Galactose degradation, Leloir pathway, galactose => alpha-D-glucose-1P (module M00632, complete in this genome)
1) D-Galactose <=> alpha-D-Galactose (R10619, EC 5.1.3.3). Catalysed by aldose 1-epimerase: MUN82_12230.
2) alpha-D-Galactose => alpha-D-Galactose 1-phosphate. ATP + alpha-D-Galactose <=> ADP + alpha-D-Galactose 1-phosphate (R01092, EC 2.7.1.6). Catalysed by galactokinase: galK (MUN82_10995).
3) alpha-D-Galactose 1-phosphate + UDP-glucose <=> UDP-alpha-D-galactose + D-Glucose 1-phosphate. UDP-glucose + alpha-D-Galactose 1-phosphate <=> D-Glucose 1-phosphate + UDP-alpha-D-galactose (R00955, EC 2.7.7.12). Catalysed by UDPglucose--hexose-1-phosphate uridylyltransferase: MUN82_11000.
4) UDP-alpha-D-galactose <=> UDP-glucose. UDP-glucose <=> UDP-alpha-D-galactose (R00291, EC 5.1.3.2). Catalysed by UDP-glucose 4-epimerase: galE (MUN82_17630).

Further reactions
* UDP-alpha-D-galactose <=> UDP-alpha-D-galactofuranose (R00505, EC 5.4.99.9). Catalysed by UDP-galactopyranose mutase: glf (MUN82_21025).
* D-Tagatose 6-phosphate <=> D-Tagatose 1,6-bisphosphate. D-Tagatose 6-phosphate + ATP <=> D-Tagatose 1,6-bisphosphate + ADP (R03236, EC 2.7.1.11). Catalysed by 6-phosphofructokinase 1: pfkA (MUN82_04670).
* D-Tagatose 6-phosphate <=> D-Tagatose 1,6-bisphosphate. CTP + D-Tagatose 6-phosphate <=> CDP + D-Tagatose 1,6-bisphosphate (R03237, EC 2.7.1.11). Catalysed by 6-phosphofructokinase 1: pfkA.
* D-Tagatose 6-phosphate <=> D-Tagatose 1,6-bisphosphate. UTP + D-Tagatose 6-phosphate <=> UDP + D-Tagatose 1,6-bisphosphate (R03238, EC 2.7.1.11). Catalysed by 6-phosphofructokinase 1: pfkA.
* D-Tagatose 6-phosphate <=> D-Tagatose 1,6-bisphosphate. ITP + D-Tagatose 6-phosphate <=> IDP + D-Tagatose 1,6-bisphosphate (R03239, EC 2.7.1.11). Catalysed by 6-phosphofructokinase 1: pfkA.
* Lactose => alpha-D-Glucose + D-Galactose. Lactose + H2O <=> alpha-D-Glucose + D-Galactose (R01678, EC 3.2.1.23). Catalysed by beta-galactosidase: MUN82_11345, MUN82_11350, MUN82_18735, MUN82_21280, MUN82_03220.
* alpha-D-Glucose <=> alpha-D-Glucose 6-phosphate. ATP + alpha-D-Glucose <=> ADP + alpha-D-Glucose 6-phosphate (R01786, EC 2.7.1.2). Catalysed by glucokinase: MUN82_03125.
* Galactan => D-Galactose. Galactan + H2O <=> D-Galactose + Galactan (R01105, EC 3.2.1.23). Catalysed by beta-galactosidase: MUN82_11345, MUN82_11350, MUN82_18735, MUN82_21280, MUN82_03220; beta-galactosidase: MUN82_18690, MUN82_03100.
* Sucrose => D-Glucose + D-Fructose. Sucrose + H2O <=> D-Fructose + D-Glucose (R00801, EC 3.2.1.20). Catalysed by alpha-glucosidase: MUN82_02420, MUN82_05725.
* D-Glucose 1-phosphate <=> alpha-D-Glucose 6-phosphate (R00959, EC 5.4.2.2). Catalysed by phosphoglucomutase: MUN82_11685.

Modules complete in this genome
* Galactose degradation, Leloir pathway, galactose => alpha-D-glucose-1P (M00632)
* UDP-Gal biosynthesis, Gal => UDP-Gal (M00554)
* UDP-Galf biosynthesis, UDP-Glc => UDP-Galf (M01004)
